Organism: Geobacillus thermopakistaniensis. Proteins placed by automatic annotation (unreviewed entries).

Member: glucose-1-phosphate adenylyltransferase (EC 2.7.7.27). Genes: glgC (T260_02615, A0A7U9JDU0)
  alpha-D-glucose 1-phosphate + ATP + H(+) = ADP-alpha-D-glucose + diphosphate [RHEA:12120]
Member: starch synthase (EC 2.4.1.21). Genes: glgA (T260_02625, A0A7U9P7E9)
  [(1->4)-alpha-D-glucosyl](n) + ADP-alpha-D-glucose = [(1->4)-alpha-D-glucosyl](n+1) + ADP + H(+) [RHEA:18189]
Other members. Genes: glgB (T260_02610, A0A7U9P7I7)

Pathway: glycogen biosynthesis (glycan biosynthesis) in Geobacillus thermopakistaniensis.
